S-adenosyl-L-methionine biosynthesis in Hericium alpestre

Class: Amino-acid biosynthesis. Proteins placed by automatic annotation (unreviewed entries).

Sub-pathway: S-adenosyl-L-methionine from L-methionine
Step 1 of 1: methionine adenosyltransferase (EC 2.5.1.6). Genes: EWM64_g2407 (A0A4Z0A6S7)
  L-methionine + ATP + H2O = S-adenosyl-L-methionine + phosphate + diphosphate [RHEA:21080]
